Cell Envelope Biosynthesis in Lactobacillus gallinarum HFD4
Subsystem of EMBL GEMs Lactobacillus gallinarum HFD4, a genome-scale metabolic model of Lactobacillus gallinarum HFD4. It holds 97 reactions and 24 genes.
The model file names no subsystems; reactions are grouped by the subsystem or pathway that their identifiers have in BiGG, VMH, KEGG or MetaCyc, so a group may be only a fragment of its pathway.

- Acetoacetyl-ACP + H+ + NADPH <-> (3R)-3-Hydroxyacyl-[acyl-carrier protein] + NADP+ in the cytosol. 3-oxoacyl-[acyl-carrier-protein] reductase (n-C4:0) (EC 1.1.1.100), encoded by WP_060471604.1 or WP_060471795.1.
- (3R)-3-Hydroxyacyl-[acyl-carrier protein] -> But-2-enoyl-[acyl-carrier protein] + H2O in the cytosol. 3-hydroxyacyl-[acyl-carrier-protein] dehydratase (n-C4:0) (EC 4.2.1.58), encoded by WP_060471601.1.
- But-2-enoyl-[acyl-carrier protein] + H+ + NADH -> Butyryl-ACP (n-C4:0ACP) + NAD+ in the cytosol. Enoyl-[acyl-carrier-protein] reductase (NADH) (n-C4:0) (EC 2.3.1.-), encoded by WP_054640358.1.
- Butyryl-ACP (n-C4:0ACP) + H+ + Malonyl-[acyl-carrier protein] -> 3-Oxohexanoyl-[acyl-carrier protein] + Acyl carrier protein + CO2 in the cytosol. 3-oxoacyl-[acyl-carrier-protein] synthase (n-C6:0) (EC 2.3.1.86), encoded by WP_003625237.1 or WP_060471605.1.
- 3-Oxohexanoyl-[acyl-carrier protein] + H+ + NADPH <-> (R)-3-Hydroxyhexanoyl-[acyl-carrier protein] + NADP+ in the cytosol. 3-oxoacyl-[acyl-carrier-protein] reductase (n-C6:0) (EC 2.3.1.86), encoded by WP_060471604.1 or WP_060471795.1.
- (R)-3-Hydroxyhexanoyl-[acyl-carrier protein] -> H2O + Trans-Hex-2-enoyl-[acyl-carrier protein] in the cytosol. 3-hydroxyacyl-[acyl-carrier-protein] dehydratase (n-C6:0) (EC 4.2.1.59), encoded by WP_060471601.1.
- H+ + NADH + Trans-Hex-2-enoyl-[acyl-carrier protein] -> Hexanoyl-ACP (n-C6:0ACP) + NAD+ in the cytosol. Enoyl-[acyl-carrier-protein] reductase (NADH) (n-C6:0) (EC 2.3.1.-), encoded by WP_054640358.1.
- H+ + Hexanoyl-ACP (n-C6:0ACP) + Malonyl-[acyl-carrier protein] -> 3-Oxooctanoyl-[acyl-carrier protein] + Acyl carrier protein + CO2 in the cytosol. 3-oxoacyl-[acyl-carrier-protein] synthase (n-C8:0) (EC 2.3.1.86), encoded by WP_003625237.1 or WP_060471605.1.
- 3-Oxooctanoyl-[acyl-carrier protein] + H+ + NADPH <-> (R)-3-Hydroxyoctanoyl-[acyl-carrier protein] + NADP+ in the cytosol. 3-oxoacyl-[acyl-carrier-protein] reductase (n-C8:0) (EC 2.3.1.86), encoded by WP_060471604.1 or WP_060471795.1.
- (R)-3-Hydroxyoctanoyl-[acyl-carrier protein] -> H2O + Trans-Oct-2-enoyl-[acyl-carrier protein] in the cytosol. 3-hydroxyacyl-[acyl-carrier-protein] dehydratase (n-C8:0) (EC 4.2.1.59), encoded by WP_060471601.1.
- H+ + NADH + Trans-Oct-2-enoyl-[acyl-carrier protein] -> NAD+ + Octanoyl-ACP (n-C8:0ACP) in the cytosol. Enoyl-[acyl-carrier-protein] reductase (NADH) (n-C8:0) (EC 2.3.1.-), encoded by WP_054640358.1.
- H+ + Malonyl-[acyl-carrier protein] + Octanoyl-ACP (n-C8:0ACP) -> 3-Oxodecanoyl-[acyl-carrier protein] + Acyl carrier protein + CO2 in the cytosol. 3-oxoacyl-[acyl-carrier-protein] synthase (n-C10:0) (EC 2.3.1.86), encoded by WP_003625237.1 or WP_060471605.1.
- 3-Oxodecanoyl-[acyl-carrier protein] + H+ + NADPH <-> (R)-3-Hydroxydecanoyl-[acyl-carrier protein] + NADP+ in the cytosol. 3-oxoacyl-[acyl-carrier-protein] reductase (n-C10:0) (EC 2.3.1.86), encoded by WP_060471604.1 or WP_060471795.1.
- (R)-3-Hydroxydecanoyl-[acyl-carrier protein] -> H2O + Trans-Dec-2-enoyl-[acyl-carrier protein] in the cytosol. 3-hydroxyacyl-[acyl-carrier-protein] dehydratase (n-C10:0) (EC 4.2.1.59), encoded by WP_060471601.1.
- H+ + NADH + Trans-Dec-2-enoyl-[acyl-carrier protein] -> Decanoyl-ACP (n-C10:0ACP) + NAD+ in the cytosol. Enoyl-[acyl-carrier-protein] reductase (NADH) (n-C10:0) (EC 2.3.1.-), encoded by WP_054640358.1.
- Decanoyl-ACP (n-C10:0ACP) + H+ + Malonyl-[acyl-carrier protein] -> 3-Oxododecanoyl-[acyl-carrier protein] + Acyl carrier protein + CO2 in the cytosol. 3-oxoacyl-[acyl-carrier-protein] synthase (n-C12:0) (EC 2.3.1.86), encoded by WP_003625237.1 or WP_060471605.1.
- 3-Oxododecanoyl-[acyl-carrier protein] + H+ + NADPH <-> (R)-3-Hydroxydodecanoyl-[acyl-carrier protein] + NADP+ in the cytosol. 3-oxoacyl-[acyl-carrier-protein] reductase (n-C12:0) (EC 2.3.1.86), encoded by WP_060471604.1 or WP_060471795.1.
- (R)-3-Hydroxydodecanoyl-[acyl-carrier protein] -> H2O + Trans-Dodec-2-enoyl-[acyl-carrier protein] in the cytosol. 3-hydroxyacyl-[acyl-carrier-protein] dehydratase (n-C12:0) (EC 4.2.1.59), encoded by WP_060471601.1.
- H+ + NADH + Trans-Dodec-2-enoyl-[acyl-carrier protein] -> Dodecanoyl-ACP (n-C12:0ACP) + NAD+ in the cytosol. Enoyl-[acyl-carrier-protein] reductase (NADH) (n-C12:0) (EC 2.3.1.-), encoded by WP_054640358.1.
- Dodecanoyl-ACP (n-C12:0ACP) + H+ + Malonyl-[acyl-carrier protein] -> 3-Oxotetradecanoyl-[acyl-carrier protein] + Acyl carrier protein + CO2 in the cytosol. 3-oxoacyl-[acyl-carrier-protein] synthase (n-C14:0) (EC 2.3.1.86), encoded by WP_003625237.1 or WP_060471605.1.
- 3-Oxotetradecanoyl-[acyl-carrier protein] + H+ + NADPH <-> (R)-3-Hydroxytetradecanoyl-[acyl-carrier protein] + NADP+ in the cytosol. 3-oxoacyl-[acyl-carrier-protein] reductase (n-C14:0) (EC 2.3.1.86), encoded by WP_060471604.1 or WP_060471795.1.
- (R)-3-Hydroxytetradecanoyl-[acyl-carrier protein] -> H2O + Trans-Tetradec-2-enoyl-[acyl-carrier protein] in the cytosol. 3-hydroxyacyl-[acyl-carrier-protein] dehydratase (n-C14:0) (EC 4.2.1.59), encoded by WP_060471601.1.
- H+ + NADH + Trans-Tetradec-2-enoyl-[acyl-carrier protein] -> Myristoyl-ACP (n-C14:0ACP) + NAD+ in the cytosol. Enoyl-[acyl-carrier-protein] reductase (NADH) (n-C14:0) (EC 2.3.1.-), encoded by WP_054640358.1.
- H+ + Malonyl-[acyl-carrier protein] + Myristoyl-ACP (n-C14:0ACP) -> 3-Oxohexadecanoyl-[acyl-carrier protein] + Acyl carrier protein + CO2 in the cytosol. 3-oxoacyl-[acyl-carrier-protein] synthase (n-C16:0) (EC 2.3.1.86), encoded by WP_003625237.1 or WP_060471605.1.
- 3-Oxohexadecanoyl-[acyl-carrier protein] + H+ + NADPH <-> R-3-hydroxypalmitoyl-[acyl-carrier protein] + NADP+ in the cytosol. 3-oxoacyl-[acyl-carrier-protein] reductase (n-C16:0) (EC 2.3.1.86), encoded by WP_060471604.1 or WP_060471795.1.
- R-3-hydroxypalmitoyl-[acyl-carrier protein] -> H2O + Trans-Hexadec-2-enoyl-[acyl-carrier protein] in the cytosol. 3-hydroxyacyl-[acyl-carrier-protein] dehydratase (n-C16:0) (EC 4.2.1.59), encoded by WP_060471601.1.
- H+ + NADH + Trans-Hexadec-2-enoyl-[acyl-carrier protein] -> NAD+ + Palmitoyl-ACP (n-C16:0ACP) in the cytosol. Enoyl-[acyl-carrier-protein] reductase (NADH) (n-C16:0) (EC 1.3.1.9), encoded by WP_054640358.1.
- H+ + Malonyl-[acyl-carrier protein] + Palmitoyl-ACP (n-C16:0ACP) -> 3-Oxooctadecanoyl-[acyl-carrier protein] + Acyl carrier protein + CO2 in the cytosol. 3-oxoacyl-[acyl-carrier-protein] synthase (n-C18:0) (EC 2.3.1.41), encoded by WP_003625237.1 or WP_060471605.1.
- 3-Oxooctadecanoyl-[acyl-carrier protein] + H+ + NADPH <-> (R)-3-Hydroxyoctadecanoyl-[acyl-carrier protein] + NADP+ in the cytosol. 3-oxoacyl-[acyl-carrier-protein] reductase (n-C18:0) (EC 1.1.1.100), encoded by WP_060471604.1 or WP_060471795.1.
- (R)-3-Hydroxyoctadecanoyl-[acyl-carrier protein] -> H2O + Trans-octadec-2-enoyl-[acyl-carrier protein] in the cytosol. 3-hydroxyacyl-[acyl-carrier-protein] dehydratase (n-C18:0) (EC 4.2.1.61), encoded by WP_060471601.1.
- H+ + NADH + Trans-octadec-2-enoyl-[acyl-carrier protein] -> NAD+ + Octadecanoyl-ACP (n-C18:0ACP) in the cytosol. Enoyl-[acyl-carrier-protein] reductase (NADH) (n-C18:0) (EC 1.3.1.9), encoded by WP_054640358.1.
- H+ + NADPH + Trans-octadec-2-enoyl-[acyl-carrier protein] -> NADP+ + Octadecanoyl-ACP (n-C18:0ACP) in the cytosol. Enoyl-[acyl-carrier-protein] reductase (NADPH) (n-C18:0) (EC 1.3.1.10), encoded by WP_054640358.1.
- Acyl carrier protein + ATP + Tetradecanoate (n-C14:0) -> AMP + Myristoyl-ACP (n-C14:0ACP) + Diphosphate in the cytosol. Acyl-[acyl-carrier-protein] synthetase (n-C14:0) (EC 6.2.1.20), no gene assigned.
- Acyl carrier protein + ATP + Tetradecenoate (n-C14:1) -> AMP + Diphosphate + Cis-tetradec-7-enoyl-[acyl-carrier protein] (n-C14:1) in the cytosol. Acyl-[acyl-carrier-protein] synthetase  (n-C14:1) (EC 6.2.1.20), no gene assigned.
- H+ + Malonyl-[acyl-carrier protein] + Cis-tetradec-7-enoyl-[acyl-carrier protein] (n-C14:1) -> 3-oxo-cis-palm-9-eoyl-[acyl-carrier protein] + Acyl carrier protein + CO2 in the cytosol. 3-oxoacyl-[acyl-carrier-protein] synthase (n-C16:1) (EC 2.3.1.41), encoded by WP_003625237.1 or WP_060471605.1.
- 3-oxo-cis-palm-9-eoyl-[acyl-carrier protein] + H+ + NADPH -> (R)-3-hydroxy-cis-palm-9-eoyl-[acyl-carrier protein] + NADP+ in the cytosol. 3-oxoacyl-[acyl-carrier-protein] reductase (n-C16:1) (EC 1.1.1.100), encoded by WP_060471604.1 or WP_060471795.1.
- (R)-3-hydroxy-cis-palm-9-eoyl-[acyl-carrier protein] -> H2O + Trans-3-cis-9-palmitoleoyl-[acyl-carrier protein] in the cytosol. 3-hydroxyacyl-[acyl-carrier-protein] dehydratase (n-C16:1) (EC 4.2.1.61), encoded by WP_060471601.1.
- H+ + NADH + Trans-3-cis-9-palmitoleoyl-[acyl-carrier protein] -> Cis-hexadec-9-enoyl-[acyl-carrier protein] (n-C16:1) + NAD+ in the cytosol. Enoyl-[acyl-carrier-protein] reductase (NADH) (n-C16:1) (EC 1.3.1.9), encoded by WP_054640358.1.
- H+ + Cis-hexadec-9-enoyl-[acyl-carrier protein] (n-C16:1) + Malonyl-[acyl-carrier protein] -> 3-oxo-cis-vacc-11-enoyl-[acyl-carrier protein] + Acyl carrier protein + CO2 in the cytosol. 3-oxoacyl-[acyl-carrier-protein] synthase (n-C18:1) (EC 2.3.1.179), encoded by WP_003625237.1 or WP_060471605.1.
- 3-oxo-cis-vacc-11-enoyl-[acyl-carrier protein] + H+ + NADPH -> (R)-3-hydroxy-cis-vacc-11-enoyl-[acyl-carrier protein] + NADP+ in the cytosol. 3-oxoacyl-[acyl-carrier-protein] reductase (n-C18:1) (EC 1.1.1.100), encoded by WP_060471604.1 or WP_060471795.1.
- (R)-3-hydroxy-cis-vacc-11-enoyl-[acyl-carrier protein] -> H2O + Trans-3-cis-11-vacceoyl-[acyl-carrier protein] in the cytosol. 3-hydroxyacyl-[acyl-carrier-protein] dehydratase (n-C18:1) (EC 4.2.1.61), encoded by WP_060471601.1.
- H+ + NADH + Trans-3-cis-11-vacceoyl-[acyl-carrier protein] -> NAD+ + Cis-octadec-11-enoyl-[acyl-carrier protein] (n-C18:1) in the cytosol. Enoyl-[acyl-carrier-protein] reductase (NADH) (n-C18:1) (EC 1.3.1.9), encoded by WP_054640358.1.
- H+ + NADPH + Trans-3-cis-11-vacceoyl-[acyl-carrier protein] -> NADP+ + Cis-octadec-11-enoyl-[acyl-carrier protein] (n-C18:1) in the cytosol. Enoyl-[acyl-carrier-protein] reductase (NADPH) (n-C18:1) (EC 1.3.1.10), encoded by WP_054640358.1.
- Acyl carrier protein + ATP + Hexadecanoate (n-C16:0) -> AMP + Palmitoyl-ACP (n-C16:0ACP) + Diphosphate in the cytosol. Acyl-[acyl-carrier-protein] synthetase  (n-C16:0) (EC 6.2.1.20), no gene assigned.
- Acyl carrier protein + ATP + Hexadecenoate (n-C16:1) -> AMP + Cis-hexadec-9-enoyl-[acyl-carrier protein] (n-C16:1) + Diphosphate in the cytosol. Acyl-[acyl-carrier-protein] synthetase  (n-C16:1), no gene assigned.
- Acyl carrier protein + ATP + Octadecenoate (n-C18:1) -> AMP + Cis-octadec-11-enoyl-[acyl-carrier protein] (n-C18:1) + Diphosphate in the cytosol. Acyl-[acyl-carrier-protein] synthetase  (n-C18:1), no gene assigned.
- Acyl carrier protein + ATP + Octadecanoate (n-C18:0) -> AMP + Octadecanoyl-ACP (n-C18:0ACP) + Diphosphate in the cytosol. Acyl-[acyl-carrier-protein] synthetase  (n-C18:0) (EC 6.2.1.20), no gene assigned.
- Acyl carrier protein + ATP + Dodecanoate (n-C12:0) -> AMP + Dodecanoyl-ACP (n-C12:0ACP) + Diphosphate in the cytosol. Acyl-[acyl-carrier-protein] synthetase  (n-C12:0) (EC 6.2.1.), no gene assigned.
- Acyl carrier protein + ATP + Decanoate (n-C10:0) -> AMP + Decanoyl-ACP (n-C10:0ACP) + Diphosphate in the cytosol. Acyl-[acyl-carrier-protein] synthetase  (n-C10:0) (EC 6.2.1.20), no gene assigned.
- H+ + NADPH + Trans-3-cis-9-palmitoleoyl-[acyl-carrier protein] -> Cis-hexadec-9-enoyl-[acyl-carrier protein] (n-C16:1) + NADP+ in the cytosol. Enoyl-[acyl-carrier-protein] reductase (NADPH) (n-C16:1) (EC 1.3.1.10), encoded by WP_054640358.1.
- H+ + NADPH + Trans-Hexadec-2-enoyl-[acyl-carrier protein] -> NADP+ + Palmitoyl-ACP (n-C16:0ACP) in the cytosol. Enoyl-[acyl-carrier-protein] reductase (NADPH) (n-C16:0) (EC 1.3.1.10), encoded by WP_054640358.1.
- H+ + NADPH + Trans-Tetradec-2-enoyl-[acyl-carrier protein] -> Myristoyl-ACP (n-C14:0ACP) + NADP+ in the cytosol. Enoyl-[acyl-carrier-protein] reductase (NADPH) (n-C14:0) (EC 2.3.1.86), encoded by WP_054640358.1.
- H+ + NADPH + Trans-Dodec-2-enoyl-[acyl-carrier protein] -> Dodecanoyl-ACP (n-C12:0ACP) + NADP+ in the cytosol. Enoyl-[acyl-carrier-protein] reductase (NADPH) (n-C12:0) (EC 2.3.1.86), encoded by WP_054640358.1.
- H+ + NADPH + Trans-Dec-2-enoyl-[acyl-carrier protein] -> Decanoyl-ACP (n-C10:0ACP) + NADP+ in the cytosol. Enoyl-[acyl-carrier-protein] reductase (NADPH) (n-C10:0) (EC 2.3.1.86), encoded by WP_054640358.1.
- Trans-Dec-2-enoyl-[acyl-carrier protein] <-> Cis-dec-3-enoyl-[acyl-carrier protein] (n-C10:1) in the cytosol. Trans-2-decenoyl-ACP isomerase, no gene assigned.
- Cis-dec-3-enoyl-[acyl-carrier protein] (n-C10:1) + H+ + Malonyl-[acyl-carrier protein] -> 3-oxo-cis-dodec-5-enoyl-[acyl-carrier protein] + Acyl carrier protein + CO2 in the cytosol. 3-oxoacyl-[acyl-carrier-protein] synthase (n-C12:1) (EC 2.3.1.41), encoded by WP_003625237.1 or WP_060471605.1.
- 3-oxo-cis-dodec-5-enoyl-[acyl-carrier protein] + H+ + NADPH -> (R)-3-hydroxy-cis-dodec-5-enoyl-[acyl-carrier protein] + NADP+ in the cytosol. 3-oxoacyl-[acyl-carrier-protein] reductase (n-C12:1) (EC 1.1.1.100), encoded by WP_060471604.1 or WP_060471795.1.
- (R)-3-hydroxy-cis-dodec-5-enoyl-[acyl-carrier protein] -> H2O + Trans-3-cis-5-dodecenoyl-[acyl-carrier protein] in the cytosol. 3-hydroxyacyl-[acyl-carrier-protein] dehydratase (n-C12:1) (EC 4.2.1.61), encoded by WP_060471601.1.
- H+ + NADH + Trans-3-cis-5-dodecenoyl-[acyl-carrier protein] -> Cis-dodec-5-enoyl-[acyl-carrier protein] (n-C12:1) + NAD+ in the cytosol. Enoyl-[acyl-carrier-protein] reductase (NADH) (n-C12:1) (EC 1.3.1.9), encoded by WP_054640358.1.
- Cis-dodec-5-enoyl-[acyl-carrier protein] (n-C12:1) + H+ + Malonyl-[acyl-carrier protein] -> 3-oxo-cis-myristol-7-eoyl-[acyl-carrier protein] + Acyl carrier protein + CO2 in the cytosol. 3-oxoacyl-[acyl-carrier-protein] synthase (n-C14:1) (EC 2.3.1.41), encoded by WP_003625237.1 or WP_060471605.1.
- 3-oxo-cis-myristol-7-eoyl-[acyl-carrier protein] + H+ + NADPH -> (R)-3-hydroxy-cis-myristol-7-eoyl-[acyl-carrier protein] + NADP+ in the cytosol. 3-oxoacyl-[acyl-carrier-protein] reductase (n-C14:1) (EC 1.1.1.100), encoded by WP_060471604.1 or WP_060471795.1.
- (R)-3-hydroxy-cis-myristol-7-eoyl-[acyl-carrier protein] -> H2O + Trans-3-cis-7-myristoleoyl-[acyl-carrier protein] in the cytosol. 3-hydroxyacyl-[acyl-carrier-protein] dehydratase (n-C14:1) (EC 4.2.1.61), encoded by WP_060471601.1.
- H+ + NADH + Trans-3-cis-7-myristoleoyl-[acyl-carrier protein] -> NAD+ + Cis-tetradec-7-enoyl-[acyl-carrier protein] (n-C14:1) in the cytosol. Enoyl-[acyl-carrier-protein] reductase (NADH) (n-C14:1) (EC 1.3.1.9), encoded by WP_054640358.1.
- H+ + NADPH + Trans-3-cis-7-myristoleoyl-[acyl-carrier protein] -> NADP+ + Cis-tetradec-7-enoyl-[acyl-carrier protein] (n-C14:1) in the cytosol. Enoyl-[acyl-carrier-protein] reductase (NADPH) (n-C14:1) (EC 1.3.1.10), encoded by WP_054640358.1.
- H+ + NADPH + Trans-3-cis-5-dodecenoyl-[acyl-carrier protein] -> Cis-dodec-5-enoyl-[acyl-carrier protein] (n-C12:1) + NADP+ in the cytosol. Enoyl-[acyl-carrier-protein] reductase (NADPH) (n-C12:1) (EC 1.3.1.10), encoded by WP_054640358.1.
- H+ + NADPH + Trans-Oct-2-enoyl-[acyl-carrier protein] -> NADP+ + Octanoyl-ACP (n-C8:0ACP) in the cytosol. Enoyl-[acyl-carrier-protein] reductase (NADPH) (n-C8:0) (EC 2.3.1.86), encoded by WP_054640358.1.
- H+ + NADPH + Trans-Hex-2-enoyl-[acyl-carrier protein] -> Hexanoyl-ACP (n-C6:0ACP) + NADP+ in the cytosol. Enoyl-[acyl-carrier-protein] reductase (NADPH) (n-C6:0) (EC 2.3.1.86), encoded by WP_054640358.1.
- But-2-enoyl-[acyl-carrier protein] + H+ + NADPH -> Butyryl-ACP (n-C4:0ACP) + NADP+ in the cytosol. Enoyl-[acyl-carrier-protein] reductase (NADPH) (n-C4:0) (EC 2.3.1.86), encoded by WP_054640358.1.
- 2 D-Alanine + ATP <-> ADP + D-Alanyl-D-alanine + H+ + Phosphate in the cytosol. D-alanine-D-alanine ligase (reversible) (EC 6.3.2.4), encoded by WP_060471287.1.
- D-Alanyl-D-alanine + ATP + UDP-N-acetylmuramoyl-L-alanyl-D-gamma-glutamyl-meso-2,6-diaminopimelate -> ADP + H+ + Phosphate + UDP-N-acetylmuramoyl-L-alanyl-D-glutamyl-meso-2,6-diaminopimeloyl-D-alanyl-D-alanine in the cytosol. UDP-N-acetylmuramoyl-L-alanyl-D-glutamyl-meso-2,6-diaminopimeloyl-D-alanyl-D-alanine synthetase (EC 6.3.2.10), encoded by WP_060471190.1.
- Undecaprenyl phosphate + UDP-N-acetylmuramoyl-L-alanyl-D-glutamyl-meso-2,6-diaminopimeloyl-D-alanyl-D-alanine -> Undecaprenyl-diphospho-N-acetylmuramoyl-L-alanyl-D-glutamyl-meso-2,6-diaminopimeloyl-D-alanyl-D-alanine + UMP in the cytosol. Phospho-N-acetylmuramoyl-pentapeptide-transferase (meso-2,6-diaminopimelate) (EC 2.7.8.13), encoded by WP_060471914.1.
- UDP-N-acetyl-D-glucosamine + Undecaprenyl-diphospho-N-acetylmuramoyl-L-alanyl-D-glutamyl-meso-2,6-diaminopimeloyl-D-alanyl-D-alanine -> H+ + Undecaprenyl-diphospho-N-acetylmuramoyl-(N-acetylglucosamine)-L-ala-D-glu-meso-2,6-diaminopimeloyl-D-ala-D-ala + UDP in the cytosol. UDP-N-acetylglucosamine-N-acetylmuramyl-(pentapeptide)pyrophosphoryl-undecaprenol N-acetylglucosamine transferase (EC 2.4.1.227), encoded by WP_060471916.1.
- Ethanolamine -> Acetaldehyde + Ammonium in the cytosol. Ethanolamine ammonia-lyase (EC 4.3.1.7), no gene assigned.
- Decanoyl-CoA (n-C10:0CoA) + H2O -> CoA + Decanoate (n-C10:0) + H+ in the cytosol. Fatty-acid-CoA thioesterase (decanoate) (EC 3.1.2.2), no gene assigned.
- ATP [cytosol] + CoA [cytosol] + H+ [periplasm] + Tetradecenoate (n-C14:1) [periplasm] -> AMP [cytosol] + H+ [cytosol] + Diphosphate [cytosol] + Tetradecenoyl-CoA (n-C14:1CoA) [cytosol]. Fatty-acid-CoA ligase (tetradecenoate transport via vectoral Co-A coupling), no gene assigned.
- H2O + Tetradecenoyl-CoA (n-C14:1CoA) -> CoA + H+ + Tetradecenoate (n-C14:1) in the cytosol. Fatty-acid-CoA thioesterase (tetradecenoate), no gene assigned.
- ATP [cytosol] + CoA [cytosol] + H+ [periplasm] + Hexadecenoate (n-C16:1) [periplasm] -> AMP [cytosol] + H+ [cytosol] + Hexadecenoyl-CoA (n-C16:1CoA) [cytosol] + Diphosphate [cytosol]. Fatty-acid-CoA ligase (hexadecenoate transport via vectoral Co-A coupling), no gene assigned.
- H2O + Hexadecenoyl-CoA (n-C16:1CoA) -> CoA + H+ + Hexadecenoate (n-C16:1) in the cytosol. Fatty-acid-CoA thioesterase (hexadecenoate), no gene assigned.
- ATP [cytosol] + CoA [cytosol] + H+ [periplasm] + Octadecenoate (n-C18:1) [periplasm] -> AMP [cytosol] + H+ [cytosol] + Octadecenoyl-CoA (n-C18:1CoA) [cytosol] + Diphosphate [cytosol]. Fatty-acid-CoA ligase (octadecenoate transport via vectoral Co-A coupling), no gene assigned.
- Acetyl-CoA + D-Glucosamine 1-phosphate -> N-Acetyl-D-glucosamine 1-phosphate + CoA + H+ in the cytosol. Glucosamine-1-phosphate N-acetyltransferase (EC 2.3.1.157), encoded by WP_060471216.1.
- N-Acetyl-D-glucosamine 1-phosphate + H+ + UTP -> Diphosphate + UDP-N-acetyl-D-glucosamine in the cytosol. UDP-N-acetylglucosamine diphosphorylase (EC 2.7.7.23), encoded by WP_060471216.1.
- Phosphoenolpyruvate + UDP-N-acetyl-D-glucosamine -> Phosphate + UDP-N-acetyl-3-O-(1-carboxyvinyl)-D-glucosamine in the cytosol. UDP-N-acetylglucosamine 1-carboxyvinyltransferase (EC 2.5.1.7), encoded by WP_060471204.1.
- H+ + NADPH + UDP-N-acetyl-3-O-(1-carboxyvinyl)-D-glucosamine -> NADP+ + UDP-N-acetylmuramate in the cytosol. UDP-N-acetylenolpyruvoylglucosamine reductase (EC 1.3.1.98), encoded by WP_060471831.1.
- L-Alanine + ATP + UDP-N-acetylmuramate -> ADP + H+ + Phosphate + UDP-N-acetylmuramoyl-L-alanine in the cytosol. UDP-N-acetylmuramoyl-L-alanine synthetase (EC 6.3.2.8), encoded by WP_060472553.1.
- ATP + D-Glutamate + UDP-N-acetylmuramoyl-L-alanine -> ADP + H+ + Phosphate + UDP-N-acetylmuramoyl-L-alanyl-D-glutamate in the cytosol. UDP-N-acetylmuramoyl-L-alanyl-D-glutamate synthetase (EC 6.3.2.9), encoded by WP_060471915.1.
- Meso-2,6-Diaminoheptanedioate + ATP + UDP-N-acetylmuramoyl-L-alanyl-D-glutamate -> ADP + H+ + Phosphate + UDP-N-acetylmuramoyl-L-alanyl-D-gamma-glutamyl-meso-2,6-diaminopimelate in the cytosol. UDP-N-acetylmuramoyl-L-alanyl-D-glutamyl-meso-2,6-diaminopimelate synthetase (EC 6.3.2.13), encoded by WP_060471506.1 or WP_060471867.1.
- D-Glucose 1-phosphate + H+ + UTP -> Diphosphate + UDPglucose in the cytosol. UTP-glucose-1-phosphate uridylyltransferase (irreversible) (EC 2.7.7.9), encoded by WP_060471554.1 or WP_060471765.1.
- D-Fructose 6-phosphate + L-Glutamine -> D-Glucosamine 6-phosphate + L-Glutamate in the cytosol. Glutamine-fructose-6-phosphate transaminase (EC 2.6.1.16), encoded by WP_060471658.1.
- D-Glucosamine 1-phosphate <-> D-Glucosamine 6-phosphate in the cytosol. Phosphoglucosamine mutase (EC 5.4.2.10), encoded by WP_003626072.1.
- D-Glutamate <-> L-Glutamate in the cytosol. Glutamate racemase (EC 5.1.1.3), encoded by WP_060471059.1.
- 2 Undecaprenyl-diphospho-N-acetylmuramoyl-(N-acetylglucosamine)-L-ala-D-glu-meso-2,6-diaminopimeloyl-D-ala-D-ala -> 2 H+ + Two linked disacharide pentapeptide murein units (uncrosslinked, middle of chain) + 2 Undecaprenyl diphosphate in the extracellular space. Murein polymerizing transglycosylase, encoded by WP_060472568.1.
- Two linked disacharide pentapeptide murein units (uncrosslinked, middle of chain) -> D-Alanine + Two disacharide linked murein units, pentapeptide crosslinked tetrapeptide (A2pm->D-ala) (middle of chain) in the extracellular space. Murein crosslinking transpeptidase 1A:(A2pm->D-ala) (periplasm), encoded by WP_060472568.1.
- Two linked disacharide pentapeptide murein units (uncrosslinked, middle of chain) -> D-Alanyl-D-alanine + Two disacharide linked murein units, pentapeptide corsslinked tripeptide (A2pm->A2pm) (middle of chain) in the extracellular space. Murein crosslinking transpeptidase 1B:(A2pm->A2pm) (periplasm), encoded by WP_060472568.1.
- Two linked disacharide pentapeptide murein units (uncrosslinked, middle of chain) + Undecaprenyl-diphospho-N-acetylmuramoyl-(N-acetylglucosamine)-L-ala-D-glu-meso-2,6-diaminopimeloyl-D-ala-D-ala -> H+ + Three linked disacharide pentapeptide murein units (uncrosslinked, middle of chain) + Undecaprenyl diphosphate in the extracellular space. Murein polymerizing transglycosylase 2 (three linked units), encoded by WP_060472568.1.
- Three linked disacharide pentapeptide murein units (uncrosslinked, middle of chain) -> 2 D-Alanine + Three disacharide linked murein units (pentapeptide crosslinked tetrapeptide (A2pm->D-ala) tetrapeptide corsslinked tetrapeptide (A2pm->D-ala)) (middle of chain) in the extracellular space. Murein crosslinking transpeptidase 1A:(A2pm->D-ala) (periplasm), encoded by WP_060472568.1.
- DTDP-4-dehydro-6-deoxy-L-mannose + H+ + NADPH -> DTDP-L-rhamnose + NADP+ in the cytosol. DTDP-4-dehydrorhamnose reductase (EC 1.1.1.133), encoded by WP_060471553.1.
- H2O + Undecaprenyl diphosphate -> H+ + Phosphate + Undecaprenyl phosphate in the cytosol. Undecaprenyl-diphosphatase, no gene assigned.

Genes: WP_060471601.1, WP_060471604.1, WP_060471795.1, WP_003625237.1, WP_060471605.1, WP_060471287.1, WP_054640358.1, WP_060471216.1, WP_060471554.1, WP_060471765.1, WP_060471658.1, WP_060471059.1, WP_060472568.1, WP_060471914.1, WP_003626072.1, WP_060471553.1, WP_060471506.1, WP_060471867.1, WP_060471204.1, WP_060471916.1, WP_060471915.1, WP_060472553.1, WP_060471831.1, WP_060471190.1